L-isoleucine biosynthesis in Bifidobacterium canis

Class: Amino-acid biosynthesis. Proteins placed by automatic annotation (unreviewed entries).

Sub-pathway: L-isoleucine from 2-oxobutanoate
Step 1 of 4: acetolactate synthase (EC 2.2.1.6). Genes: GSD1FS_0885 (A0A7K1J4H2), GSD1FS_0886 (A0A7K1J4H8)
  2 pyruvate + H(+) = (2S)-2-acetolactate + CO2 [RHEA:25249]
Step 2 of 4: ketol-acid reductoisomerase (NADP(+)) (EC 1.1.1.86); ketol-acid reductoisomerase [NAD(P)(+)] (EC 1.1.1.383). Genes: ilvC (GSD1FS_0703, A0A7K1J482)
  (2R)-2,3-dihydroxy-3-methylbutanoate + NADP(+) = (2S)-2-acetolactate + NADPH + H(+) [RHEA:22068]
  (2R,3R)-2,3-dihydroxy-3-methylpentanoate + NADP(+) = (S)-2-ethyl-2-hydroxy-3-oxobutanoate + NADPH + H(+) [RHEA:13493]
Step 3 of 4: dihydroxy-acid dehydratase (EC 4.2.1.9). Genes: ilvD (GSD1FS_1046, A0A7K1J5G6)
  (2R,3R)-2,3-dihydroxy-3-methylpentanoate = (S)-3-methyl-2-oxopentanoate + H2O [RHEA:27694]
  (2R)-2,3-dihydroxy-3-methylbutanoate = 3-methyl-2-oxobutanoate + H2O [RHEA:24809]
Step 4 of 4: branched-chain-amino-acid transaminase (EC 2.6.1.42). Genes: GSD1FS_0407 (A0A7K1J362)
  L-valine + 2-oxoglutarate = 3-methyl-2-oxobutanoate + L-glutamate [RHEA:24813]
  L-isoleucine + 2-oxoglutarate = (S)-3-methyl-2-oxopentanoate + L-glutamate [RHEA:24801]
  L-leucine + 2-oxoglutarate = 4-methyl-2-oxopentanoate + L-glutamate [RHEA:18321]
